Organism: Cnuibacter physcomitrellae XAT, genome GCF_002096055.1 (Actinomycetota); 10 of 15 orthologous groups of one pathway present.

- AccB, Biotin carboxyl carrier protein (COG0511): B5808_RS20185 (WP_085021829.1, 177 aa)
- FabD, Malonyl CoA-acyl carrier protein transacylase (COG0331; EC 2.3.1.39): B5808_RS09965 (WP_085019652.1, 306 aa)
- FabH, 3-oxoacyl-[acyl-carrier-protein] synthase III (COG0332; EC 2.3.1.41;EC 2.3.1.180): B5808_RS09970 (WP_085019653.1, 332 aa), B5808_RS10835 (WP_085019800.1, 349 aa)
- FabG, 3-oxoacyl-[acyl-carrier-protein] reductase (COG1028; EC 1.1.1.100): B5808_RS00705 (WP_085017727.1, 278 aa), B5808_RS00755 (WP_085017736.1, 238 aa), B5808_RS00900 (WP_085017763.1, 261 aa), B5808_RS00985 (WP_085017780.1, 257 aa), B5808_RS01665 (WP_229756367.1, 253 aa), B5808_RS01940 (WP_085017950.1, 248 aa), B5808_RS02085 (WP_085018003.1, 244 aa), B5808_RS02250 (WP_085018060.1, 258 aa), B5808_RS02405 (WP_085018111.1, 258 aa), B5808_RS03080 (WP_085018333.1, 248 aa), B5808_RS03100 (WP_085018342.1, 249 aa), B5808_RS05595 (WP_085018889.1, 226 aa), B5808_RS07275 (WP_085019163.1, 270 aa), B5808_RS07280 (WP_085019164.1, 278 aa), B5808_RS07285 (WP_085019165.1, 279 aa), B5808_RS07290 (WP_085019166.1, 280 aa), B5808_RS08445 (WP_276328904.1, 296 aa), B5808_RS08790 (WP_085019438.1, 256 aa), B5808_RS09010 (WP_157127444.1, 237 aa), B5808_RS12155 (WP_085020032.1, 280 aa), B5808_RS12380 (WP_085020069.1, 279 aa), B5808_RS13525 (WP_229756256.1, 255 aa), B5808_RS13540 (WP_085020268.1, 271 aa), B5808_RS13875 (WP_085020325.1, 248 aa), B5808_RS14345 (WP_085020396.1, 247 aa), B5808_RS14920 (WP_085020499.1, 298 aa), B5808_RS15170 (WP_085020541.1, 297 aa), B5808_RS15285 (WP_085020564.1, 260 aa), B5808_RS16135 (WP_085020718.1, 294 aa), B5808_RS16170 (WP_085020725.1, 242 aa), B5808_RS16765 (WP_085020828.1, 264 aa), B5808_RS17220 (WP_085020908.1, 257 aa), B5808_RS17250 (WP_085020914.1, 678 aa), B5808_RS17805 (WP_085021008.1, 249 aa), B5808_RS17915 (WP_085021029.1, 240 aa), B5808_RS18030 (WP_085021048.1, 258 aa), B5808_RS18035 (WP_085021049.1, 276 aa), B5808_RS18370 (WP_085021109.1, 261 aa), B5808_RS19130 (WP_085021654.1, 247 aa), B5808_RS20085 (WP_229756492.1, 264 aa), B5808_RS20120 (WP_085021816.1, 253 aa), B5808_RS20160 (WP_085021824.1, 247 aa)
- FabB, 3-oxoacyl-[acyl-carrier-protein] synthase (COG0304; EC 2.3.1.41): B5808_RS09980 (WP_085019655.1, 412 aa)
- PaaJ, Acetyl-CoA acetyltransferase (COG0183; EC 2.3.1.9): B5808_RS02845 (WP_085018248.1, 388 aa), B5808_RS09630 (WP_085019591.1, 403 aa), B5808_RS17875 (WP_085021022.1, 391 aa), B5808_RS19145 (WP_085021657.1, 390 aa), B5808_RS20105 (WP_244903637.1, 380 aa), B5808_RS20210 (WP_085021834.1, 389 aa)
- FadB, 3-hydroxyacyl-CoA dehydrogenase (COG1250; EC 1.1.1.35): B5808_RS02060 (WP_085017994.1, 311 aa), B5808_RS09635 (WP_085019592.1, 711 aa)
- CaiD, Enoyl-CoA hydratase/carnithine racemase (COG1024; EC 4.2.1.17;EC 4.2.1.149): B5808_RS09635 (WP_085019592.1, 711 aa), B5808_RS14325 (WP_085021546.1, 262 aa), B5808_RS17210 (WP_085020906.1, 287 aa), B5808_RS19110 (WP_085021650.1, 260 aa), B5808_RS19115 (WP_174604601.1, 271 aa), B5808_RS19140 (WP_229756485.1, 243 aa)
- CaiA, Acyl-CoA dehydrogenase (COG1960; EC 1.3.99.-): B5808_RS02315 (WP_217348662.1, 410 aa), B5808_RS03595 (WP_085018488.1, 721 aa), B5808_RS03780 (WP_085018549.1, 392 aa), B5808_RS03880 (WP_174604394.1, 402 aa), B5808_RS05855 (WP_085018932.1, 384 aa), B5808_RS08150 (WP_085019320.1, 415 aa), B5808_RS12150 (WP_085020031.1, 401 aa), B5808_RS12670 (WP_085020120.1, 392 aa), B5808_RS19100 (WP_085021648.1, 373 aa), B5808_RS19105 (WP_085021649.1, 277 aa)
- AcpP, Acyl carrier protein (COG0236): B5808_RS09975 (WP_085019654.1, 82 aa)
Not found in this genome: AccA (COG0825), AccC (COG0439), AccD (COG0777), FabA (COG0764), FabI (COG0623)

Pathway or system: Fatty acids biosynthesis.
